Organism: Brassica napus
Source: MapMan bin assignment (PLAZA 5.0)

Genes assigned to this bin (6):
A01p38400, A05p33740, A09p49110, C01p48710, C05p50750, C08p31420

MapMan bin: Lipid metabolism > fatty acid biosynthesis > acetyl-CoA carboxylation > polymeric acetyl-CoA carboxylase complex > BC-BCCP-BADC subcomplex > regulatory subunit (BADC)
Identifier: 5.1.3.2.3.3
Parent bin: Lipid metabolism > fatty acid biosynthesis > acetyl-CoA carboxylation > polymeric acetyl-CoA carboxylase complex > BC-BCCP-BADC subcomplex
